MapMan bin: Chromatin organisation > post-translational histone modification > histone arginine methylation > TDRD3-TOP3B methyl-arginine reader complex > topoisomerase component TOP3b
Species: Solanum lycopersicum
Database: MapMan bin assignment (PLAZA 5.0)
Identifier: 12.3.4.3.2
Parent bin: Chromatin organisation > post-translational histone modification > histone arginine methylation > TDRD3-TOP3B methyl-arginine reader complex

Genes assigned to this bin (1):
- LOC101268032 (DNA topoisomerase 3-beta)
